Pathway: Vitamin B6 metabolism - Herbaspirillum huttiense
KEGG pathway hhf00750
Organism: Herbaspirillum huttiense (Prokaryotes > Bacteria > Betaproteobacteria > Herbaspirillum)
Genes are placed on KEGG's reference pathway by orthology. The organism may not use every step.
Only part of this genome's gene assignments is listed here.
Class: Metabolism > Metabolism of cofactors and vitamins

Pyridoxal phosphate biosynthesis, erythrose-4P => pyridoxal-P (module M00124, partly present)
(1) D-Erythrose 4-phosphate <=> 4-Phospho-D-erythronate. Reaction R01825.
(2) 4-Phospho-D-erythronate <=> 2-Oxo-3-hydroxy-4-phosphobutanoate. Reaction R04210.
(3) 2-Oxo-3-hydroxy-4-phosphobutanoate <=> O-Phospho-4-hydroxy-L-threonine. O-Phospho-4-hydroxy-L-threonine + 2-Oxoglutarate <=> 2-Oxo-3-hydroxy-4-phosphobutanoate + L-Glutamate (R05085, EC 2.6.1.52). Catalysed by phosphoserine aminotransferase: serC (E2K99_18795).
(4) O-Phospho-4-hydroxy-L-threonine => 2-Amino-3-oxo-4-phosphonooxybutyrate. O-Phospho-4-hydroxy-L-threonine + NAD+ <=> 2-Amino-3-oxo-4-phosphonooxybutyrate + NADH + H+ (R05681, EC 1.1.1.262). Catalysed by 4-hydroxythreonine-4-phosphate dehydrogenase: pdxA (E2K99_03880).
(5) 2-Amino-3-oxo-4-phosphonooxybutyrate => 3-Amino-2-oxopropyl phosphate. 2-Amino-3-oxo-4-phosphonooxybutyrate <=> 3-Amino-2-oxopropyl phosphate + CO2 (R07406, EC 1.1.1.262). Catalysed by 4-hydroxythreonine-4-phosphate dehydrogenase: pdxA.
(6) 3-Amino-2-oxopropyl phosphate => Pyridoxine phosphate. 3-Amino-2-oxopropyl phosphate + 1-Deoxy-D-xylulose 5-phosphate <=> Pyridoxine phosphate + Orthophosphate + 2 H2O (R05838, EC 2.6.99.2). Catalysed by pyridoxine 5-phosphate synthase: pdxJ (E2K99_09880).
(7) Pyridoxine phosphate => Pyridoxal phosphate. Pyridoxine phosphate + Oxygen <=> Hydrogen peroxide + Pyridoxal phosphate (R00278, EC 1.4.3.5). Catalysed by pyridoxamine 5'-phosphate oxidase: pdxH (E2K99_03745), E2K99_20730.

Further reactions
- O-Phospho-4-hydroxy-L-threonine => 4-Hydroxy-L-threonine. O-Phospho-4-hydroxy-L-threonine + H2O <=> 4-Hydroxy-L-threonine + Orthophosphate (R05086, EC 4.2.3.1). Catalysed by threonine synthase: E2K99_06245, E2K99_10950.
- Pyridoxine <=> Pyridoxal. Pyridoxine + Oxygen <=> Pyridoxal + Hydrogen peroxide (R01711, EC 1.4.3.5). Catalysed by pyridoxamine 5'-phosphate oxidase: pdxH, E2K99_20730.
- Pyridoxamine phosphate => Pyridoxal phosphate. Pyridoxamine phosphate + H2O + Oxygen <=> Pyridoxal phosphate + Ammonia + Hydrogen peroxide (R00277, EC 1.4.3.5). Catalysed by pyridoxamine 5'-phosphate oxidase: pdxH, E2K99_20730.
- Pyridoxamine <=> Pyridoxal. Pyridoxamine + H2O + Oxygen <=> Pyridoxal + Ammonia + Hydrogen peroxide (R01710, EC 1.4.3.5). Catalysed by pyridoxamine 5'-phosphate oxidase: pdxH, E2K99_20730.
